Organism: Glycine max

Inferred computationally, by protein orthology, from the curated rice pathway; names of forms and residue numbers follow that pathway's proteins.

Steps (the source gives no order; links and order are inferred where one step's product is used by another):

(1) (1->4)-beta-D-xylan [Golgi lumen]->(1->4)-beta-D-xylan (n+1) [Golgi lumen]
Equation: (1->4)-beta-D-xylan + UDP-Xyl => (1->4)-beta-D-xylan (n+1) + UDP
Takes place in: Golgi lumen
Catalysed by: glycotransferase family GT43, 1,4-beta-D-xylan synthase activity (EC 2.4.2.24)
Where:
  UDP-Xyl = UDP-alpha-D-xylose(2-)
  (1->4)-beta-D-xylan (n+1) = (1->4)-beta-D-xylan
  glycotransferase family GT43 = any of Homologues of Glycosyltranferase family GT43 OsGT43H (LOC_Os04 g01280), Homologues of Glycosyltransferase family OSGT43E (LOC_Os05g48600), Homologues of glycosyltransferase family GT43 OsGT43A (LOC_Os05 g03174)
  Homologues of Glycosyltranferase family GT43 OsGT43H (LOC_Os04 g01280) = any of LOC100809892, GLYMA_04G089300
  Homologues of Glycosyltransferase family OSGT43E (LOC_Os05g48600) = any of LOC100808765, LOC100790621
  Homologues of glycosyltransferase family GT43 OsGT43A (LOC_Os05 g03174) = any of LOC100782450, LOC100803434, LOC100785607, LOC100777749
Next: step 2

(2) (1->4)-beta-D-xylan (n+1) [Golgi lumen]->glucuronoxylan [Golgi lumen]
Equation: (1->4)-beta-D-xylan (n+1) + UDP-GlcA => glucuronoxylan + UDP
Takes place in: Golgi lumen
Catalysed by: Homologues of GUX2 like (LOC_Os03g08600), glucuronoxylan glucuronosyltransferase activity
Where:
  UDP-GlcA = UDP-alpha-D-glucuronate(3-)
  Homologues of GUX2 like (LOC_Os03g08600) = any of LOC100780684, LOC100795248, LOC100812365

Genes (11): GLYMA_04G089300, LOC100777749, LOC100780684, LOC100782450, LOC100785607, LOC100790621, LOC100795248, LOC100803434, LOC100808765, LOC100809892, LOC100812365

These steps make up the pathway: Xylan biosynthesis
Plant Reactome R-GMA-5654909; GO: xylan biosynthetic process (GO:0045492)

Part of: Carbohydrate metabolism